# Protein biosynthesis > ribosome biogenesis > small ribosomal subunit (SSU) > SSU proteome > component RPS6

Organism: Marchantia polymorpha
Source: MapMan bin assignment (PLAZA 5.0)

Genes assigned to this bin (2):
- Mapoly0098s0025
- Mapoly0004s0188

Identifier: 17.1.3.1.7
Parent bin: Protein biosynthesis > ribosome biogenesis > small ribosomal subunit (SSU) > SSU proteome
